RNA biosynthesis > RNA polymerase II-dependent transcription > transcription termination > R-loop removal > type-1A topoisomerase (TOP3b)
Actinidia chinensis, MapMan bin assignment (PLAZA 5.0)

Identifier: 15.3.6.2.3
Parent bin: RNA biosynthesis > RNA polymerase II-dependent transcription > transcription termination > R-loop removal

Genes assigned to this bin (1):
- Actinidia35818
